A KEGG organism pathway
Organism: Bos taurus (cow) (Eukaryotes > Animals > Mammals > Artiodactyla)
The steps and any description are KEGG's general ones. This genome's genes are matched to them by orthology.

## Interactions and regulation (reference wiring, genes placed by orthology)
- F7 activates Coagulation factor VIIa.
- C3 activates Complement C3(H2O).
- The complex of Complement C3(H2O) + CFD activates Complement C3(H2O)/Complement factor Bb.
- Complement C3(H2O)/Complement factor Bb activates C3.
- C3 activates Complement component 3b.
- SERPINC1/SERPINA5 inhibits Coagulation factor IXa.
- The complex of Coagulation factor IXa + Coagulation factor VIIIa activates F10.
- F10 activates Coagulation factor Xa.
- The complex of VWF + F8 activates Coagulation factor VIIIa.
- SERPINC1/SERPING1 inhibits Coagulation factor XIa, Coagulation factor XIIa and Plasma kallikrein.
- Coagulation factor XIIa activates F11 and KLKB1.
- F11 activates Coagulation factor XIa.
- Coagulation factor XIa activates F9.
- F9 activates Coagulation factor IXa.
- KLKB1 activates Plasma kallikrein.
- Plasma kallikrein activates F12, KNG1 and PLG.
- F12 activates Coagulation factor XIIa.
- KNG1 activates Bradykinin.
- Bradykinin activates BDKRB1/BDKRB2.
- PLG activates Plasmin.
- Plasmin activates C3 and C5.
- C3 activates C3a anaphylatoxin.
- C3a anaphylatoxin activates C3AR1.
- C5 activates Complement component 5b and C5a anaphylatoxin.
- C5a anaphylatoxin activates C5AR1.
- SERPING1 inhibits C1QA group (C1QA, C1QB, C1QC, C1R, C1S) and the complex of MBL2/MBL1 + MASP1/MASP2.
- C1QA group activates C4B/C4A/781663 [C4] and C2.
- C4B/C4A/781663 [C4] activates Complement component 4b/Complement component 2a.
- Complement component 4b/Complement component 2a activates C3.
- C2 activates Complement component 4b/Complement component 2a.
- The complex of MBL2/MBL1 + MASP1/MASP2 activates C4B/C4A/781663 [C4] and C2.
- CFD activates the complex of Complement C3(H2O) + CFB.
- TFPI inhibits Coagulation factor VIIa and Coagulation factor Xa.
- The complex of F3 + Coagulation factor VIIa activates F10.
- The complex of Coagulation factor Xa + Coagulation factor Va activates F2.
- F2 activates Thrombin.
- Thrombin activates FGA/FGB/FGG, F13A1/F13B, F2R, F2RL2/F2RL3, CPB2, C3 and C5.
- F13A1/F13B activates Coagulation factor XIIIa.
- CPB2 inhibits Plasmin.
- FGA/FGB/FGG activates Fibrin.
- F5 activates Coagulation factor Va.
- SERPINA5 inhibits APC.
- APC inhibits SERPINE1 group (SERPINE1, SERPINB2, SERPINA5, SERPINE2, 281376 [SERPINB2]).
- APC activates F2R.
- SERPINE1 group inhibits PLAT and PLAU.
- PLAU activates PLG and PLAUR.
- PLAT activates PLG.
- The complex of Complement component 3b + CFD activates Complement component 3b/Complement factor Bb.
- Complement component 3b/Complement factor Bb activates C3.
- CFD activates the complex of Complement component 3b + CFB.
- CFHR5 inhibits CFH/100336868 [CFH].
- SERPINC1/SERPINA5 inhibits Coagulation factor Xa.
- The complex of Thrombin + THBD + PROCR activates PROC.
- PROC activates APC.
- The complex of APC + PROS1 inhibits Coagulation factor Va and Coagulation factor VIIIa.
- A2M inhibits PLAU.
- SERPINA1/SERPING1 inhibits PLAU.
- The complex of C4BPA group (C4BPA, ZP3R, C4BPB, CD46, 518224 [CD46], 616002 [CD46], 618087 [CD46]) + CFI activates Complement component 4b.
- Complement component 4b/Complement component 2a/Complement component 3b activates C5.
- Complement component 3b/Complement factor Bb activates C5.
- The complex of CFI + CFH group (CFH, CR1L, CD46, 100336868 [CFH], 518224 [CD46], 616002 [CD46], 618087 [CD46]) activates Complement component 3b.
- Complement component 3b activates VSIG4 and CR1L.
- SERPINC1 group (SERPINC1, SERPINA5, SERPIND1, SERPINE2) inhibits Thrombin.
- A2M inhibits Thrombin.
- A2M inhibits Plasmin.
- SERPINF2 group (SERPINF2, SERPINA1, SERPINE2, SERPING1) inhibits Plasmin.
- CD59 inhibits Complement component 5b.
- The complex of CFI + CR1L activates Complement iC3b.
- Complement iC3b activates VSIG4, CR1L, CR2, ITGAM/ITGB2 and ITGB2/101904063 [ITGAX].
- Complement component 3d activates CR2.
- CLU inhibits Complement component 5b.
- VTN inhibits the complex of C6 group (C6, C7, C8A, C8B, C8G, C9) + Complement component 5b.

## Genes
- CPB2 (508222): carboxypeptidase B2 precursor [K01300; EC 3.4.17.20]
- F2 (280685): prothrombin precursor [K01313; EC 3.4.21.5]
- F10 (280787): coagulation factor X precursor [K01314; EC 3.4.21.6]
- PLG (280897): plasminogen precursor [K01315; EC 3.4.21.7]
- F7 (617960): coagulation factor VII precursor [K01320; EC 3.4.21.21]
- F9 (280688): coagulation factor IX [K01321; EC 3.4.21.22]
- F11 (407998): coagulation factor XI precursor [K01323; EC 3.4.21.27]
- KLKB1 (533547): plasma kallikrein precursor [K01324; EC 3.4.21.34]
- F12 (280789): coagulation factor XII precursor [K01328; EC 3.4.21.38]
- C1R (511581): complement C1r subcomponent precursor [K01330; EC 3.4.21.41]
- C1S (767827): complement C1s subcomponent precursor [K01331; EC 3.4.21.42]
- C2 (515440): complement C2 precursor [K01332; EC 3.4.21.43]
- CFI (513197): complement factor I precursor [K01333; EC 3.4.21.45]
- CFD (505647): complement factor D precursor [K01334; EC 3.4.21.46]
- CFB (514076): complement factor B precursor [K01335; EC 3.4.21.47]
- PLAT (281407): tissue-type plasminogen activator precursor [K01343; EC 3.4.21.68]
- PROC (281428): vitamin K-dependent protein C precursor [K01344; EC 3.4.21.69]
- PLAU (281408): urokinase-type plasminogen activator precursor [K01348; EC 3.4.21.73]
- KNG1 (280833): kininogen-1 isoform II precursor [K03898]
- F8 (100271720): coagulation factor VIII [K03899]
- VWF (280958): von Willebrand factor precursor [K03900]
- F3 (280686): tissue factor precursor [K03901]
- F5 (280687): coagulation factor V (labile factor) [K03902]
- FGA (522039): fibrinogen alpha chain precursor [K03903]
- FGB (510522): fibrinogen beta chain precursor [K03904]
- FGG (280792): fibrinogen gamma-B chain precursor [K03905]
- F13B (511483): coagulation factor XIII B polypeptide [K03906]
- THBD (281529): thrombomodulin precursor [K03907]
- PROS1 (282006): protein S [K03908]
- TFPI (508763): tissue factor pathway inhibitor precursor [K03909]
- A2M (513856): alpha-2-macroglobulin precursor [K03910]
- SERPINC1 (540261): antithrombin-III precursor [K03911]
- SERPIND1 (100125764): heparin cofactor 2 precursor [K03912]
- SERPINA5 (112441462): LOW QUALITY PROTEIN: plasma serine protease inhibitor [K03913]
- SERPINA5 (338050): plasma serine protease inhibitor precursor [K03913]
- F2R (526585): proteinase-activated receptor 1 precursor [K03914]
- BDKRB1 (532119): B1 bradykinin receptor [K03915]
- BDKRB2 (538896): B2 bradykinin receptor [K03916]
- F13A1 (617881): coagulation factor XIII A chain [K03917; EC 2.3.2.13]
- SERPINE1 (281375): plasminogen activator inhibitor 1 precursor [K03982]
- SERPINF2 (282522): alpha-2-antiplasmin precursor [K03983]
- SERPINA1 (280699): alpha-1-antiproteinase precursor [K03984]
- PLAUR (281983): urokinase plasminogen activator surface receptor precursor [K03985]
- C1QA (534961): complement C1q subcomponent subunit A precursor [K03986]
- C1QB (617435): complement C1q subcomponent subunit B precursor [K03987]
- C1QC (509968): complement C1q subcomponent subunit C precursor [K03988]
- C4B (107131209): complement C4 isoform X1 [K03989]
- C4A (280678): complement C4 precursor [K03989]
- 781663: LOW QUALITY PROTEIN: complement C4-A-like [K03989]
- C3 (280677): complement C3 preproprotein [K03990]
- MBL2 (281297): mannose-binding protein C precursor [K03991]
- MBL1 (497014): mannose-binding protein A precursor [K03991]
- MASP1 (522347): mannan-binding lectin serine protease 1 precursor [K03992; EC 3.4.21.-]
- MASP2 (505819): mannan-binding lectin serine protease 2 precursor [K03993; EC 3.4.21.104]
- C5 (512045): complement C5a anaphylatoxin precursor [K03994]
- C6 (507749): complement component 6 [K03995]
- C7 (507339): complement component 7 [K03996]
- C8A (527391): complement component C8 alpha chain precursor [K03997]
- C8B (513217): complement component C8 beta chain precursor [K03998]
- C8G (517356): complement component C8 gamma chain precursor [K03999]
- C9 (526766): complement component 9 [K04000]
- SERPING1 (281035): factor XIIa inhibitor precursor [K04001]
- C4BPA (281651): C4b-binding protein alpha chain precursor [K04002]
- ZP3R (506707): zona pellucida sperm-binding protein 3 receptor [K04002]
- C4BPB (281652): C4b-binding protein beta chain precursor [K04003]
- 100336868: complement factor H isoform X3 [K04004]
- CFH (280816): complement factor H precursor [K04004]
- CD55 (518609): complement decay-accelerating factor [K04006]
- CD46 (280851): membrane cofactor protein isoform 2 precursor [K04007]
- 518224: membrane cofactor protein [K04007]
- 616002: membrane cofactor protein isoform X1 [K04007]
- 618087: membrane cofactor protein [K04007]
- CD59 (505574): CD59 glycoprotein precursor [K04008]
- C3AR1 (540702): C3a anaphylatoxin chemotactic receptor [K04009]
- C5AR1 (493645): C5a anaphylatoxin chemotactic receptor 1 [K04010]
- CR1L (100138386): LOW QUALITY PROTEIN: complement component receptor 1-like protein [K04011]
- CR2 (407126): complement receptor type 2 precursor [K04012]
- F2RL2 (512581): proteinase-activated receptor 3 precursor [K04235]
- F2RL3 (538963): proteinase-activated receptor 4 precursor [K04236]
- VTN (507525): vitronectin precursor [K06251]
- ITGAM (407124): integrin alpha-M precursor [K06461]
- 101904063: LOW QUALITY PROTEIN: integrin alpha-X [K06462]
- ITGB2 (281877): integrin beta-2 precursor [K06464]
- PROCR (282005): endothelial protein C receptor precursor [K06557]
- SERPINE2 (282521): glia-derived nexin precursor [K16643]
- CLU (280750): clusterin preproprotein [K17252]
- 281376: plasminogen activator inhibitor 2 [K19821]
- SERPINB2 (505184): plasminogen activator inhibitor 2 [K19821]
- VSIG4 (614262): V-set and immunoglobulin domain-containing protein 4 [K19822]
- CFHR5 (100337035): complement factor H-related protein 5 [K23817]
- ADTRP (613714): androgen-dependent TFPI-regulating protein [K29010]

Name of this pathway: Complement and coagulation cascades - Bos taurus (cow)
KEGG pathway bta04610
Class: Organismal Systems > Immune system

The complement system is a proteolytic cascade in blood plasma and a mediator of innate immunity, a nonspecific defense mechanism against pathogens. There are three pathways of complement activation: the classical pathway, the lectin pathway, and the alternative pathway. All of these pathways generate a crucial enzymatic activity that, in turn, generates the effector molecules of complement. The main consequences of complement activation are the opsonization of pathogens, the recruitment of inflammatory and immunocompetent cells, and the direct killing of pathogens. Blood coagulation is another series of proenzyme-to-serine protease conversions, culminating the formation of thrombin, the enzyme responsible for the conversion of soluble fibrinogen to the insoluble fibrin clot. Protease-activated receptors, such as those activated by thrombin, are members of G protein-coupled receptors and function as a mediator of innate immunity. The kallikrein-kinin system is an endogenous metabolic cascade, triggering of which results in the release of vasoactive kinins (bradykinin-related peptides). Kinin peptides are implicated in many physiological and pathological processes including the regulation of blood pressure and sodium homeostasis, inflammatory processes, and the cardioprotective effects of preconditioning.
